Organism: Leptotrichia hofstadii. Proteins placed by automatic annotation (unreviewed entries).

Sub-pathway: sn-glycerol 3-phosphate from glycerol
Step 1 of 1: glycerol kinase (EC 2.7.1.30). Genes: glpK (JCM16775_0631, A0A510JF26)
  glycerol + ATP = sn-glycerol 3-phosphate + ADP + H(+) [RHEA:21644]

Pathway: glycerol degradation via glycerol kinase pathway (polyol metabolism) in Leptotrichia hofstadii.
